Path2Models BMID000000142843: Phenylpropanoid biosynthesis
Organism: Burkholderia multivorans (strain ATCC 17616 / 249)
7 reactions and 4 genes.
The model assigns no subsystems; reactions are grouped by the KEGG pathway of their KEGG reaction, so a group may be only a fragment of its pathway. Arrows are two-way because the pipeline did not curate directions.

1. Donor:hydrogen-peroxide oxidoreductase, EC 1.11.1.21, 1.11.1.7
   4-hydroxycinnamyl alcohol ⇌ p-hydroxyphenyl lignin  (intracellular)
   Genes: BMULJ_00578
   KEGG R04007

2. Donor:hydrogen-peroxide oxidoreductase, EC 1.11.1.21, 1.11.1.7
   coniferol ⇌ guaiacyl lignin  (intracellular)
   Genes: BMULJ_00578
   KEGG R02596

3. Donor:hydrogen-peroxide oxidoreductase, EC 1.11.1.21, 1.11.1.7
   sinapyl alcohol ⇌ syringal lignin  (intracellular)
   Genes: BMULJ_00578
   KEGG R03919

4. beta-D-Glucosyl-2-coumarinate glucohydrolase, EC 3.2.1.21
   H2O + cis-beta-D-glucosyl-2-hydroxycinnamate ⇌ cis-2-coumarate + D-glucopyranose  (intracellular)
   Genes: BMULJ_04098
   KEGG R04998

5. 4-Coumarate:CoA ligase (AMP-forming), EC 6.2.1.12
   diphosphate(3-) + AMP + 4-coumaroyl-CoA ⇌ CoA + ATP + trans-4-coumarate  (intracellular)
   KEGG R01616

6. sinapoyl aldehyde:NADP oxidoreductase, EC 1.2.1.-, 1.2.1.68
   H2O + sinapoyl aldehyde + NADP(+) ⇌ 2 H(+) + sinapate + NADPH  (intracellular)
   Genes: MetaCyc_GIYO_4159_MONOMER or MetaCyc_GIYO_163_MONOMER
   KEGG R07442

7. Coniferyl aldehyde:NADP oxidoreductase, EC 1.2.1.68
   H2O + NADP(+) + coniferyl aldehyde ⇌ 2 H(+) + ferulate + NADPH  (intracellular)
   Genes: MetaCyc_GIYO_4159_MONOMER or MetaCyc_GIYO_163_MONOMER
   KEGG R05701